DUMP biosynthesis in Oxalobacter formigenes OXCC13

Class: Pyrimidine metabolism. Proteins placed by automatic annotation (unreviewed entries).

Sub-pathway: dUMP from dCTP (dUTP route)
Step 1 of 2: dCTP deaminase (EC 3.5.4.13). Genes: dcd (OFBG_01286, C3XAN2)
  dCTP + H2O + H(+) = dUTP + NH4(+) [RHEA:22680]
Step 2 of 2: dUTP diphosphatase (EC 3.6.1.23). Genes: dut (OFBG_00045, C3XD08)
  dUTP + H2O = dUMP + diphosphate + H(+) [RHEA:10248]
